EMBL GEMs Peptoclostridium litorale DSM 5388 W6: Nitrogen metabolism
Organism: Peptoclostridium litorale DSM 5388 W6
5 reactions and 5 genes.
The model file names no subsystems; reactions are grouped by the subsystem or pathway that their identifiers have in BiGG, VMH, KEGG or MetaCyc, so a group may be only a fragment of its pathway.

1. Allantoinase (ALLTN), EC 3.5.2.5
   Allantoin + H2O -> Allantoate + H+  (cytosol)
   Genes: WP_038262095.1 or WP_038264329.1 or WP_052636087.1

2. Nitric oxide reductase (rubredoxin) (NORRDX)
   2 H+ + 2 Nitric oxide + 2 Rubredoxin reduced -> H2O + Nitrous oxide + 2 Rubredoxin oxidized  (cytosol)
   Genes: WP_038265773.1 and WP_074210035.1

3. Nitrite Reductase (Ubiquinole-8, periplasm) (NTRIR3pp)
   3 Ubiquinol-8 [cytosol] + 2 H+ [periplasm] + Nitrite [periplasm] -> 3 Ubiquinone-8 [cytosol] + 2 H2O [periplasm] + Ammonium [periplasm]

4. Nitrite Reductase (Menaquinole-8, periplasm) (NTRIR4pp)
   3 Menaquinol 8 [cytosol] + 2 H+ [periplasm] + Nitrite [periplasm] -> 3 Menaquinone 8 [cytosol] + 2 H2O [periplasm] + Ammonium [periplasm]

5. Ureidoglycolate hydrolase (UGLYCH), EC 3.5.3.19
   2 H+ + H2O + (-)-Ureidoglycolate -> CO2 + Glyoxylate + 2 Ammonium  (cytosol)

Genes: WP_038262095.1, WP_038264329.1, WP_052636087.1, WP_038265773.1, WP_074210035.1